Pathway: Protein export - Oceanotoga sp. DSM 15011
KEGG pathway ocs03060
Organism: Oceanotoga sp. DSM 15011 (Prokaryotes > Bacteria > Thermotogota > Oceanotoga)
Derived from the reference map by orthology, which does not show that the pathway is active here.
Only part of this genome's gene assignments is listed here.
Class: Genetic Information Processing > Folding, sorting and degradation

[Genes]
* secA (OF820_04260): preprotein translocase subunit SecA [K03070; EC 7.4.2.8]
* secE (OF820_12250): preprotein translocase subunit SecE [K03073]
* secG (OF820_03650): preprotein translocase subunit SecG [K03075]
* secY (OF820_12545): preprotein translocase subunit SecY [K03076]
* ffh (OF820_04940): signal recognition particle protein [K03106; EC 3.6.5.4]
* ftsY (OF820_13050): fused signal recognition particle receptor [K03110]
